Polypeptide chain elongation in Brevundimonas subvibrioides ATCC 15264

Class: Protein biosynthesis. Proteins placed by automatic annotation (unreviewed entries).

Other members. Genes: efp (Bresu_1422, D9QGB8)
